EMBL GEMs Teredinibacter turnerae T7901: Cell Envelope Biosynthesis
Organism: Teredinibacter turnerae T7901
108 reactions and 43 genes.
The model file names no subsystems; reactions are grouped by the subsystem or pathway that their identifiers have in BiGG, VMH, KEGG or MetaCyc, so a group may be only a fragment of its pathway.

1. 3-oxoacyl-[acyl-carrier-protein] reductase (n-C4:0) (3OAR40), EC 1.1.1.100
   Acetoacetyl-ACP + H+ + NADPH <-> (3R)-3-Hydroxyacyl-[acyl-carrier protein] + NADP+  (cytosol)
   Genes: WP_015820137.1 or WP_015820561.1 or WP_015820863.1

2. 3-hydroxyacyl-[acyl-carrier-protein] dehydratase (n-C4:0) (3HAD40), EC 4.2.1.58
   (3R)-3-Hydroxyacyl-[acyl-carrier protein] -> But-2-enoyl-[acyl-carrier protein] + H2O  (cytosol)
   Genes: fabZ [WP_015818134_1] or WP_015818680.1 or fabA [WP_015820382_1]

3. Enoyl-[acyl-carrier-protein] reductase (NADPH) (n-C4:0) (EAR40y), EC 2.3.1.86
   But-2-enoyl-[acyl-carrier protein] + H+ + NADPH -> Butyryl-ACP (n-C4:0ACP) + NADP+  (cytosol)

4. 3-oxoacyl-[acyl-carrier-protein] synthase (n-C6:0) (3OAS60), EC 2.3.1.86
   Butyryl-ACP (n-C4:0ACP) + H+ + Malonyl-[acyl-carrier protein] -> 3-Oxohexanoyl-[acyl-carrier protein] + Acyl carrier protein + CO2  (cytosol)
   Genes: WP_015816851.1 or WP_015817099.1 or WP_015818656.1 or WP_015819630.1 or WP_041590259.1

5. 3-oxoacyl-[acyl-carrier-protein] reductase (n-C6:0) (3OAR60), EC 2.3.1.86
   3-Oxohexanoyl-[acyl-carrier protein] + H+ + NADPH <-> (R)-3-Hydroxyhexanoyl-[acyl-carrier protein] + NADP+  (cytosol)
   Genes: WP_015820137.1 or WP_015820561.1 or WP_015820863.1

6. 3-hydroxyacyl-[acyl-carrier-protein] dehydratase (n-C6:0) (3HAD60), EC 4.2.1.59
   (R)-3-Hydroxyhexanoyl-[acyl-carrier protein] -> H2O + Trans-Hex-2-enoyl-[acyl-carrier protein]  (cytosol)
   Genes: fabZ [WP_015818134_1] or WP_015818680.1 or fabA [WP_015820382_1]

7. Enoyl-[acyl-carrier-protein] reductase (NADPH) (n-C6:0) (EAR60y), EC 2.3.1.86
   H+ + NADPH + Trans-Hex-2-enoyl-[acyl-carrier protein] -> Hexanoyl-ACP (n-C6:0ACP) + NADP+  (cytosol)

8. 3-oxoacyl-[acyl-carrier-protein] synthase (n-C8:0) (3OAS80), EC 2.3.1.86
   H+ + Hexanoyl-ACP (n-C6:0ACP) + Malonyl-[acyl-carrier protein] -> 3-Oxooctanoyl-[acyl-carrier protein] + Acyl carrier protein + CO2  (cytosol)
   Genes: WP_015816851.1 or WP_015817099.1 or WP_015818656.1 or WP_015819630.1 or WP_041590259.1

9. 3-oxoacyl-[acyl-carrier-protein] reductase (n-C8:0) (3OAR80), EC 2.3.1.86
   3-Oxooctanoyl-[acyl-carrier protein] + H+ + NADPH <-> (R)-3-Hydroxyoctanoyl-[acyl-carrier protein] + NADP+  (cytosol)
   Genes: WP_015820137.1 or WP_015820561.1 or WP_015820863.1

10. 3-hydroxyacyl-[acyl-carrier-protein] dehydratase (n-C8:0) (3HAD80), EC 4.2.1.59
   (R)-3-Hydroxyoctanoyl-[acyl-carrier protein] -> H2O + Trans-Oct-2-enoyl-[acyl-carrier protein]  (cytosol)
   Genes: fabZ [WP_015818134_1] or WP_015818680.1 or fabA [WP_015820382_1]

11. Enoyl-[acyl-carrier-protein] reductase (NADH) (n-C8:0) (EAR80x), EC 2.3.1.-
   H+ + NADH + Trans-Oct-2-enoyl-[acyl-carrier protein] -> NAD+ + Octanoyl-ACP (n-C8:0ACP)  (cytosol)

12. 3-oxoacyl-[acyl-carrier-protein] synthase (n-C10:0) (3OAS100), EC 2.3.1.86
   H+ + Malonyl-[acyl-carrier protein] + Octanoyl-ACP (n-C8:0ACP) -> 3-Oxodecanoyl-[acyl-carrier protein] + Acyl carrier protein + CO2  (cytosol)
   Genes: WP_015816851.1 or WP_015817099.1 or WP_015818656.1 or WP_015819630.1 or WP_041590259.1

13. 3-oxoacyl-[acyl-carrier-protein] reductase (n-C10:0) (3OAR100), EC 2.3.1.86
   3-Oxodecanoyl-[acyl-carrier protein] + H+ + NADPH <-> (R)-3-Hydroxydecanoyl-[acyl-carrier protein] + NADP+  (cytosol)
   Genes: WP_015820137.1 or WP_015820561.1 or WP_015820863.1

14. 3-hydroxyacyl-[acyl-carrier-protein] dehydratase (n-C10:0) (3HAD100), EC 4.2.1.59
   (R)-3-Hydroxydecanoyl-[acyl-carrier protein] -> H2O + Trans-Dec-2-enoyl-[acyl-carrier protein]  (cytosol)
   Genes: fabZ [WP_015818134_1] or WP_015818680.1 or fabA [WP_015820382_1]

15. Trans-2-decenoyl-ACP isomerase (T2DECAI)
   Trans-Dec-2-enoyl-[acyl-carrier protein] <-> Cis-dec-3-enoyl-[acyl-carrier protein] (n-C10:1)  (cytosol)
   Genes: WP_015818680.1 or fabA [WP_015820382_1]

16. 3-oxoacyl-[acyl-carrier-protein] synthase (n-C12:1) (3OAS121), EC 2.3.1.41
   Cis-dec-3-enoyl-[acyl-carrier protein] (n-C10:1) + H+ + Malonyl-[acyl-carrier protein] -> 3-oxo-cis-dodec-5-enoyl-[acyl-carrier protein] + Acyl carrier protein + CO2  (cytosol)
   Genes: WP_015816851.1 or WP_015818656.1 or WP_015819630.1 or WP_041590259.1

17. 3-oxoacyl-[acyl-carrier-protein] reductase (n-C12:1) (3OAR121), EC 1.1.1.100
   3-oxo-cis-dodec-5-enoyl-[acyl-carrier protein] + H+ + NADPH -> (R)-3-hydroxy-cis-dodec-5-enoyl-[acyl-carrier protein] + NADP+  (cytosol)
   Genes: WP_015820137.1 or WP_015820561.1 or WP_015820863.1

18. 3-hydroxyacyl-[acyl-carrier-protein] dehydratase (n-C12:1) (3HAD121), EC 4.2.1.61
   (R)-3-hydroxy-cis-dodec-5-enoyl-[acyl-carrier protein] -> H2O + Trans-3-cis-5-dodecenoyl-[acyl-carrier protein]  (cytosol)
   Genes: fabZ [WP_015818134_1] or WP_015818680.1 or fabA [WP_015820382_1]

19. Enoyl-[acyl-carrier-protein] reductase (NADPH) (n-C12:1) (EAR121y), EC 1.3.1.10
   H+ + NADPH + Trans-3-cis-5-dodecenoyl-[acyl-carrier protein] -> Cis-dodec-5-enoyl-[acyl-carrier protein] (n-C12:1) + NADP+  (cytosol)

20. 3-oxoacyl-[acyl-carrier-protein] synthase (n-C14:1) (3OAS141), EC 2.3.1.41
   Cis-dodec-5-enoyl-[acyl-carrier protein] (n-C12:1) + H+ + Malonyl-[acyl-carrier protein] -> 3-oxo-cis-myristol-7-eoyl-[acyl-carrier protein] + Acyl carrier protein + CO2  (cytosol)
   Genes: WP_015816851.1 or WP_015818656.1 or WP_015819630.1 or WP_041590259.1

21. 3-oxoacyl-[acyl-carrier-protein] reductase (n-C14:1) (3OAR141), EC 1.1.1.100
   3-oxo-cis-myristol-7-eoyl-[acyl-carrier protein] + H+ + NADPH -> (R)-3-hydroxy-cis-myristol-7-eoyl-[acyl-carrier protein] + NADP+  (cytosol)
   Genes: WP_015820137.1 or WP_015820561.1 or WP_015820863.1

22. 3-hydroxyacyl-[acyl-carrier-protein] dehydratase (n-C14:1) (3HAD141), EC 4.2.1.61
   (R)-3-hydroxy-cis-myristol-7-eoyl-[acyl-carrier protein] -> H2O + Trans-3-cis-7-myristoleoyl-[acyl-carrier protein]  (cytosol)
   Genes: fabZ [WP_015818134_1] or WP_015818680.1 or fabA [WP_015820382_1]

23. Enoyl-[acyl-carrier-protein] reductase (NADPH) (n-C14:1) (EAR141y), EC 1.3.1.10
   H+ + NADPH + Trans-3-cis-7-myristoleoyl-[acyl-carrier protein] -> NADP+ + Cis-tetradec-7-enoyl-[acyl-carrier protein] (n-C14:1)  (cytosol)

24. 3-oxoacyl-[acyl-carrier-protein] synthase (n-C16:1) (3OAS161), EC 2.3.1.41
   H+ + Malonyl-[acyl-carrier protein] + Cis-tetradec-7-enoyl-[acyl-carrier protein] (n-C14:1) -> 3-oxo-cis-palm-9-eoyl-[acyl-carrier protein] + Acyl carrier protein + CO2  (cytosol)
   Genes: WP_015816851.1 or WP_015818656.1 or WP_015819630.1 or WP_041590259.1

25. 3-oxoacyl-[acyl-carrier-protein] reductase (n-C16:1) (3OAR161), EC 1.1.1.100
   3-oxo-cis-palm-9-eoyl-[acyl-carrier protein] + H+ + NADPH -> (R)-3-hydroxy-cis-palm-9-eoyl-[acyl-carrier protein] + NADP+  (cytosol)
   Genes: WP_015820137.1 or WP_015820561.1 or WP_015820863.1

26. 3-hydroxyacyl-[acyl-carrier-protein] dehydratase (n-C16:1) (3HAD161), EC 4.2.1.61
   (R)-3-hydroxy-cis-palm-9-eoyl-[acyl-carrier protein] -> H2O + Trans-3-cis-9-palmitoleoyl-[acyl-carrier protein]  (cytosol)
   Genes: fabZ [WP_015818134_1] or WP_015818680.1 or fabA [WP_015820382_1]

27. Enoyl-[acyl-carrier-protein] reductase (NADH) (n-C16:1) (EAR161x), EC 1.3.1.9
   H+ + NADH + Trans-3-cis-9-palmitoleoyl-[acyl-carrier protein] -> Cis-hexadec-9-enoyl-[acyl-carrier protein] (n-C16:1) + NAD+  (cytosol)

28. 3-oxoacyl-[acyl-carrier-protein] synthase (n-C18:1) (3OAS181), EC 2.3.1.179
   H+ + Cis-hexadec-9-enoyl-[acyl-carrier protein] (n-C16:1) + Malonyl-[acyl-carrier protein] -> 3-oxo-cis-vacc-11-enoyl-[acyl-carrier protein] + Acyl carrier protein + CO2  (cytosol)
   Genes: WP_015816851.1 or WP_015817099.1 or WP_015818656.1 or WP_015819630.1 or WP_041590259.1

29. 3-oxoacyl-[acyl-carrier-protein] reductase (n-C18:1) (3OAR181), EC 1.1.1.100
   3-oxo-cis-vacc-11-enoyl-[acyl-carrier protein] + H+ + NADPH -> (R)-3-hydroxy-cis-vacc-11-enoyl-[acyl-carrier protein] + NADP+  (cytosol)
   Genes: WP_015820137.1 or WP_015820561.1 or WP_015820863.1

30. 3-hydroxyacyl-[acyl-carrier-protein] dehydratase (n-C18:1) (3HAD181), EC 4.2.1.61
   (R)-3-hydroxy-cis-vacc-11-enoyl-[acyl-carrier protein] -> H2O + Trans-3-cis-11-vacceoyl-[acyl-carrier protein]  (cytosol)
   Genes: fabZ [WP_015818134_1] or WP_015818680.1 or fabA [WP_015820382_1]

31. Enoyl-[acyl-carrier-protein] reductase (NADH) (n-C18:1) (EAR181x), EC 1.3.1.9
   H+ + NADH + Trans-3-cis-11-vacceoyl-[acyl-carrier protein] -> NAD+ + Cis-octadec-11-enoyl-[acyl-carrier protein] (n-C18:1)  (cytosol)

32. Acyl-[acyl-carrier-protein] synthetase (n-C14:0) (AACPS1), EC 6.2.1.20
   Acyl carrier protein + ATP + Tetradecanoate (n-C14:0) -> AMP + Myristoyl-ACP (n-C14:0ACP) + Diphosphate  (cytosol)

33. 3-oxoacyl-[acyl-carrier-protein] synthase (n-C16:0) (3OAS160), EC 2.3.1.86
   H+ + Malonyl-[acyl-carrier protein] + Myristoyl-ACP (n-C14:0ACP) -> 3-Oxohexadecanoyl-[acyl-carrier protein] + Acyl carrier protein + CO2  (cytosol)
   Genes: WP_015816851.1 or WP_015817099.1 or WP_015818656.1 or WP_015819630.1 or WP_041590259.1

34. 3-oxoacyl-[acyl-carrier-protein] reductase (n-C16:0) (3OAR160), EC 2.3.1.86
   3-Oxohexadecanoyl-[acyl-carrier protein] + H+ + NADPH <-> R-3-hydroxypalmitoyl-[acyl-carrier protein] + NADP+  (cytosol)
   Genes: WP_015820137.1 or WP_015820561.1 or WP_015820863.1

35. 3-hydroxyacyl-[acyl-carrier-protein] dehydratase (n-C16:0) (3HAD160), EC 4.2.1.59
   R-3-hydroxypalmitoyl-[acyl-carrier protein] -> H2O + Trans-Hexadec-2-enoyl-[acyl-carrier protein]  (cytosol)
   Genes: fabZ [WP_015818134_1] or WP_015818680.1 or fabA [WP_015820382_1]

36. Enoyl-[acyl-carrier-protein] reductase (NADH) (n-C16:0) (EAR160x), EC 1.3.1.9
   H+ + NADH + Trans-Hexadec-2-enoyl-[acyl-carrier protein] -> NAD+ + Palmitoyl-ACP (n-C16:0ACP)  (cytosol)

37. 3-oxoacyl-[acyl-carrier-protein] synthase (n-C18:0) (3OAS180), EC 2.3.1.41
   H+ + Malonyl-[acyl-carrier protein] + Palmitoyl-ACP (n-C16:0ACP) -> 3-Oxooctadecanoyl-[acyl-carrier protein] + Acyl carrier protein + CO2  (cytosol)
   Genes: WP_015816851.1 or WP_015817099.1 or WP_015818656.1 or WP_015819630.1 or WP_041590259.1

38. 3-oxoacyl-[acyl-carrier-protein] reductase (n-C18:0) (3OAR180), EC 1.1.1.100
   3-Oxooctadecanoyl-[acyl-carrier protein] + H+ + NADPH <-> (R)-3-Hydroxyoctadecanoyl-[acyl-carrier protein] + NADP+  (cytosol)
   Genes: WP_015820137.1 or WP_015820561.1 or WP_015820863.1

39. 3-hydroxyacyl-[acyl-carrier-protein] dehydratase (n-C18:0) (3HAD180), EC 4.2.1.61
   (R)-3-Hydroxyoctadecanoyl-[acyl-carrier protein] -> H2O + Trans-octadec-2-enoyl-[acyl-carrier protein]  (cytosol)
   Genes: fabZ [WP_015818134_1] or WP_015818680.1 or fabA [WP_015820382_1]

40. Enoyl-[acyl-carrier-protein] reductase (NADPH) (n-C18:0) (EAR180y), EC 1.3.1.10
   H+ + NADPH + Trans-octadec-2-enoyl-[acyl-carrier protein] -> NADP+ + Octadecanoyl-ACP (n-C18:0ACP)  (cytosol)

41. Acyl-[acyl-carrier-protein] synthetase  (n-C14:1) (AACPS2), EC 6.2.1.20
   Acyl carrier protein + ATP + Tetradecenoate (n-C14:1) -> AMP + Diphosphate + Cis-tetradec-7-enoyl-[acyl-carrier protein] (n-C14:1)  (cytosol)

42. Acyl-[acyl-carrier-protein] synthetase  (n-C16:1) (AACPS4)
   Acyl carrier protein + ATP + Hexadecenoate (n-C16:1) -> AMP + Cis-hexadec-9-enoyl-[acyl-carrier protein] (n-C16:1) + Diphosphate  (cytosol)

43. Acyl-[acyl-carrier-protein] synthetase  (n-C18:1) (AACPS5)
   Acyl carrier protein + ATP + Octadecenoate (n-C18:1) -> AMP + Cis-octadec-11-enoyl-[acyl-carrier protein] (n-C18:1) + Diphosphate  (cytosol)

44. Acyl-[acyl-carrier-protein] synthetase  (n-C18:0) (AACPS6), EC 6.2.1.20
   Acyl carrier protein + ATP + Octadecanoate (n-C18:0) -> AMP + Octadecanoyl-ACP (n-C18:0ACP) + Diphosphate  (cytosol)

45. Acyl-[acyl-carrier-protein] synthetase  (n-C12:0) (AACPS7), EC 6.2.1.
   Acyl carrier protein + ATP + Dodecanoate (n-C12:0) -> AMP + Dodecanoyl-ACP (n-C12:0ACP) + Diphosphate  (cytosol)

46. 3-oxoacyl-[acyl-carrier-protein] synthase (n-C14:0) (3OAS140), EC 2.3.1.86
   Dodecanoyl-ACP (n-C12:0ACP) + H+ + Malonyl-[acyl-carrier protein] -> 3-Oxotetradecanoyl-[acyl-carrier protein] + Acyl carrier protein + CO2  (cytosol)
   Genes: WP_015816851.1 or WP_015817099.1 or WP_015818656.1 or WP_015819630.1 or WP_041590259.1

47. 3-oxoacyl-[acyl-carrier-protein] reductase (n-C14:0) (3OAR140), EC 2.3.1.86
   3-Oxotetradecanoyl-[acyl-carrier protein] + H+ + NADPH <-> (R)-3-Hydroxytetradecanoyl-[acyl-carrier protein] + NADP+  (cytosol)
   Genes: WP_015820137.1 or WP_015820561.1 or WP_015820863.1

48. 3-hydroxyacyl-[acyl-carrier-protein] dehydratase (n-C14:0) (3HAD140), EC 4.2.1.59
   (R)-3-Hydroxytetradecanoyl-[acyl-carrier protein] -> H2O + Trans-Tetradec-2-enoyl-[acyl-carrier protein]  (cytosol)
   Genes: fabZ [WP_015818134_1] or WP_015818680.1 or fabA [WP_015820382_1]

49. Enoyl-[acyl-carrier-protein] reductase (NADH) (n-C14:0) (EAR140x), EC 2.3.1.-
   H+ + NADH + Trans-Tetradec-2-enoyl-[acyl-carrier protein] -> Myristoyl-ACP (n-C14:0ACP) + NAD+  (cytosol)

50. Acyl-[acyl-carrier-protein] synthetase  (n-C10:0) (AACPS8), EC 6.2.1.20
   Acyl carrier protein + ATP + Decanoate (n-C10:0) -> AMP + Decanoyl-ACP (n-C10:0ACP) + Diphosphate  (cytosol)

51. 3-oxoacyl-[acyl-carrier-protein] synthase (n-C12:0) (3OAS120), EC 2.3.1.86
   Decanoyl-ACP (n-C10:0ACP) + H+ + Malonyl-[acyl-carrier protein] -> 3-Oxododecanoyl-[acyl-carrier protein] + Acyl carrier protein + CO2  (cytosol)
   Genes: WP_015816851.1 or WP_015817099.1 or WP_015818656.1 or WP_015819630.1 or WP_041590259.1

52. 3-oxoacyl-[acyl-carrier-protein] reductase (n-C12:0) (3OAR120), EC 2.3.1.86
   3-Oxododecanoyl-[acyl-carrier protein] + H+ + NADPH <-> (R)-3-Hydroxydodecanoyl-[acyl-carrier protein] + NADP+  (cytosol)
   Genes: WP_015820137.1 or WP_015820561.1 or WP_015820863.1

53. 3-hydroxyacyl-[acyl-carrier-protein] dehydratase (n-C12:0) (3HAD120), EC 4.2.1.59
   (R)-3-Hydroxydodecanoyl-[acyl-carrier protein] -> H2O + Trans-Dodec-2-enoyl-[acyl-carrier protein]  (cytosol)
   Genes: fabZ [WP_015818134_1] or WP_015818680.1 or fabA [WP_015820382_1]

54. Enoyl-[acyl-carrier-protein] reductase (NADPH) (n-C12:0) (EAR120y), EC 2.3.1.86
   H+ + NADPH + Trans-Dodec-2-enoyl-[acyl-carrier protein] -> Dodecanoyl-ACP (n-C12:0ACP) + NADP+  (cytosol)

55. D-alanine-D-alanine ligase (reversible) (ALAALAr), EC 6.3.2.4
   2 D-Alanine + ATP <-> ADP + D-Alanyl-D-alanine + H+ + Phosphate  (cytosol)
   Genes: WP_015819204.1

56. UDP-N-acetylmuramoyl-L-alanyl-D-glutamyl-meso-2,6-diaminopimeloyl-D-alanyl-D-alanine synthetase (UGMDDS), EC 6.3.2.10
   D-Alanyl-D-alanine + ATP + UDP-N-acetylmuramoyl-L-alanyl-D-gamma-glutamyl-meso-2,6-diaminopimelate -> ADP + H+ + Phosphate + UDP-N-acetylmuramoyl-L-alanyl-D-glutamyl-meso-2,6-diaminopimeloyl-D-alanyl-D-alanine  (cytosol)
   Genes: WP_015817079.1

57. Phospho-N-acetylmuramoyl-pentapeptide-transferase (meso-2,6-diaminopimelate) (PAPPT3), EC 2.7.8.13
   Undecaprenyl phosphate + UDP-N-acetylmuramoyl-L-alanyl-D-glutamyl-meso-2,6-diaminopimeloyl-D-alanyl-D-alanine -> Undecaprenyl-diphospho-N-acetylmuramoyl-L-alanyl-D-glutamyl-meso-2,6-diaminopimeloyl-D-alanyl-D-alanine + UMP  (cytosol)
   Genes: WP_015817542.1

58. UDP-N-acetylglucosamine-N-acetylmuramyl-(pentapeptide)pyrophosphoryl-undecaprenol N-acetylglucosamine transferase (UAGPT3), EC 2.4.1.227
   UDP-N-acetyl-D-glucosamine + Undecaprenyl-diphospho-N-acetylmuramoyl-L-alanyl-D-glutamyl-meso-2,6-diaminopimeloyl-D-alanyl-D-alanine -> H+ + Undecaprenyl-diphospho-N-acetylmuramoyl-(N-acetylglucosamine)-L-ala-D-glu-meso-2,6-diaminopimeloyl-D-ala-D-ala + UDP  (cytosol)
   Genes: WP_041590246.1

59. Ethanolamine ammonia-lyase (ETHAAL), EC 4.3.1.7
   Ethanolamine -> Acetaldehyde + Ammonium  (cytosol)
   Genes: WP_015817217.1 and WP_015817708.1

60. Fatty-acid-CoA ligase (decanoate transport via vectoral Co-A coupling) (FACOAL100t2pp)
   ATP [cytosol] + CoA [cytosol] + Decanoate (n-C10:0) [periplasm] + H+ [periplasm] -> AMP [cytosol] + Decanoyl-CoA (n-C10:0CoA) [cytosol] + H+ [cytosol] + Diphosphate [cytosol]
   Genes: WP_041590142.1

61. Fatty-acid-CoA thioesterase (decanoate) (FACOAE100), EC 3.1.2.2
   Decanoyl-CoA (n-C10:0CoA) + H2O -> CoA + Decanoate (n-C10:0) + H+  (cytosol)
   Genes: WP_015817843.1

62. Fatty-acid-CoA ligase (dodecanoate transport via vectoral Co-A coupling) (FACOAL120t2pp)
   ATP [cytosol] + CoA [cytosol] + Dodecanoate (n-C12:0) [periplasm] + H+ [periplasm] -> AMP [cytosol] + Dodecanoyl-CoA (n-C12:0CoA) [cytosol] + H+ [cytosol] + Diphosphate [cytosol]
   Genes: WP_041590142.1

63. Fatty-acid-CoA thioesterase (dodecanoate) (FACOAE120), EC 3.1.2.2
   Dodecanoyl-CoA (n-C12:0CoA) + H2O -> CoA + Dodecanoate (n-C12:0) + H+  (cytosol)
   Genes: WP_015817843.1

64. Fatty-acid-CoA ligase (tetradecanoate transport via vectoral Co-A coupling) (FACOAL140t2pp)
   ATP [cytosol] + CoA [cytosol] + H+ [periplasm] + Tetradecanoate (n-C14:0) [periplasm] -> AMP [cytosol] + H+ [cytosol] + Diphosphate [cytosol] + Tetradecanoyl-CoA (n-C14:0CoA) [cytosol]
   Genes: WP_041590142.1

65. Fatty-acid-CoA thioesterase (tetradecanoate) (FACOAE140), EC 3.1.2.2
   H2O + Tetradecanoyl-CoA (n-C14:0CoA) -> CoA + H+ + Tetradecanoate (n-C14:0)  (cytosol)
   Genes: WP_015817843.1 or WP_015820527.1

66. Fatty-acid-CoA ligase (tetradecenoate transport via vectoral Co-A coupling) (FACOAL141t2pp)
   ATP [cytosol] + CoA [cytosol] + H+ [periplasm] + Tetradecenoate (n-C14:1) [periplasm] -> AMP [cytosol] + H+ [cytosol] + Diphosphate [cytosol] + Tetradecenoyl-CoA (n-C14:1CoA) [cytosol]
   Genes: WP_041590142.1

67. Fatty-acid-CoA thioesterase (tetradecenoate) (FACOAE141)
   H2O + Tetradecenoyl-CoA (n-C14:1CoA) -> CoA + H+ + Tetradecenoate (n-C14:1)  (cytosol)
   Genes: WP_015817843.1

68. Fatty-acid-CoA ligase (hexadecanoate transport via vectoral Co-A coupling) (FACOAL160t2pp)
   ATP [cytosol] + CoA [cytosol] + H+ [periplasm] + Hexadecanoate (n-C16:0) [periplasm] -> AMP [cytosol] + H+ [cytosol] + Palmitoyl-CoA (n-C16:0CoA) [cytosol] + Diphosphate [cytosol]
   Genes: WP_041590142.1

69. Fatty-acid-CoA thioesterase (hexadecanoate) (FACOAE160), EC 3.1.2.22
   H2O + Palmitoyl-CoA (n-C16:0CoA) -> CoA + H+ + Hexadecanoate (n-C16:0)  (cytosol)
   Genes: WP_015817843.1 or WP_015820527.1

70. Fatty-acid-CoA ligase (hexadecenoate transport via vectoral Co-A coupling) (FACOAL161t2pp)
   ATP [cytosol] + CoA [cytosol] + H+ [periplasm] + Hexadecenoate (n-C16:1) [periplasm] -> AMP [cytosol] + H+ [cytosol] + Hexadecenoyl-CoA (n-C16:1CoA) [cytosol] + Diphosphate [cytosol]
   Genes: WP_041590142.1

71. Fatty-acid-CoA thioesterase (hexadecenoate) (FACOAE161)
   H2O + Hexadecenoyl-CoA (n-C16:1CoA) -> CoA + H+ + Hexadecenoate (n-C16:1)  (cytosol)
   Genes: WP_015817843.1 or WP_015820527.1

72. Fatty-acid-CoA ligase (octadecanoate transport via vectoral Co-A coupling) (FACOAL180t2pp)
   ATP [cytosol] + CoA [cytosol] + H+ [periplasm] + Octadecanoate (n-C18:0) [periplasm] -> AMP [cytosol] + H+ [cytosol] + Diphosphate [cytosol] + Stearoyl-CoA (n-C18:0CoA) [cytosol]
   Genes: WP_041590142.1

73. Fatty-acid-CoA thioesterase (octadecanoate) (FACOAE180), EC 3.1.2.2
   H2O + Stearoyl-CoA (n-C18:0CoA) -> CoA + H+ + Octadecanoate (n-C18:0)  (cytosol)
   Genes: WP_015817843.1

74. Fatty-acid-CoA ligase (octadecenoate transport via vectoral Co-A coupling) (FACOAL181t2pp)
   ATP [cytosol] + CoA [cytosol] + H+ [periplasm] + Octadecenoate (n-C18:1) [periplasm] -> AMP [cytosol] + H+ [cytosol] + Octadecenoyl-CoA (n-C18:1CoA) [cytosol] + Diphosphate [cytosol]
   Genes: WP_041590142.1

75. Fatty-acid-CoA thioesterase (octadecenoate) (FACOAE181)
   H2O + Octadecenoyl-CoA (n-C18:1CoA) -> CoA + H+ + Octadecenoate (n-C18:1)  (cytosol)
   Genes: WP_015817843.1

76. Fatty-acid-CoA ligase (hexanoate transport via vectoral Co-A coupling) (FACOAL60t2pp)
   ATP [cytosol] + CoA [cytosol] + H+ [periplasm] + Hexanoate (n-C6:0) [periplasm] -> AMP [cytosol] + H+ [cytosol] + Hexanoyl-CoA (n-C6:0CoA) [cytosol] + Diphosphate [cytosol]
   Genes: WP_041590142.1

77. Fatty-acid-CoA thioesterase (hexanoate) (FACOAE60)
   H2O + Hexanoyl-CoA (n-C6:0CoA) -> CoA + H+ + Hexanoate (n-C6:0)  (cytosol)
   Genes: WP_015817843.1

78. Fatty-acid-CoA ligase (octanoate transport via vectoral Co-A coupling) (FACOAL80t2pp)
   ATP [cytosol] + CoA [cytosol] + H+ [periplasm] + Octanoate (n-C8:0) [periplasm] -> AMP [cytosol] + H+ [cytosol] + Octanoyl-CoA (n-C8:0CoA) [cytosol] + Diphosphate [cytosol]
   Genes: WP_041590142.1

79. Fatty-acid-CoA thioesterase (octanoate) (FACOAE80)
   H2O + Octanoyl-CoA (n-C8:0CoA) -> CoA + H+ + Octanoate (n-C8:0)  (cytosol)
   Genes: WP_015817843.1

80. Glucosamine-1-phosphate N-acetyltransferase (G1PACT), EC 2.3.1.157
   Acetyl-CoA + D-Glucosamine 1-phosphate -> N-Acetyl-D-glucosamine 1-phosphate + CoA + H+  (cytosol)
   Genes: WP_015819799.1 or WP_015820195.1

81. UDP-N-acetylglucosamine diphosphorylase (UAGDP), EC 2.7.7.23
   N-Acetyl-D-glucosamine 1-phosphate + H+ + UTP -> Diphosphate + UDP-N-acetyl-D-glucosamine  (cytosol)
   Genes: WP_015819799.1 or WP_015820195.1

82. UDP-N-acetylglucosamine 1-carboxyvinyltransferase (UAGCVT), EC 2.5.1.7
   Phosphoenolpyruvate + UDP-N-acetyl-D-glucosamine -> Phosphate + UDP-N-acetyl-3-O-(1-carboxyvinyl)-D-glucosamine  (cytosol)
   Genes: murA [WP_015819150_1]

83. UDP-N-acetylenolpyruvoylglucosamine reductase (UAPGR), EC 1.3.1.98
   H+ + NADPH + UDP-N-acetyl-3-O-(1-carboxyvinyl)-D-glucosamine -> NADP+ + UDP-N-acetylmuramate  (cytosol)
   Genes: WP_015819429.1

84. UDP-N-acetylmuramoyl-L-alanine synthetase (UAMAS), EC 6.3.2.8
   L-Alanine + ATP + UDP-N-acetylmuramate -> ADP + H+ + Phosphate + UDP-N-acetylmuramoyl-L-alanine  (cytosol)
   Genes: WP_015818500.1

85. UDP-N-acetylmuramoyl-L-alanyl-D-glutamate synthetase (UAMAGS), EC 6.3.2.9
   ATP + D-Glutamate + UDP-N-acetylmuramoyl-L-alanine -> ADP + H+ + Phosphate + UDP-N-acetylmuramoyl-L-alanyl-D-glutamate  (cytosol)
   Genes: WP_015818286.1

86. UDP-N-acetylmuramoyl-L-alanyl-D-glutamyl-meso-2,6-diaminopimelate synthetase (UAAGDS), EC 6.3.2.13
   Meso-2,6-Diaminoheptanedioate + ATP + UDP-N-acetylmuramoyl-L-alanyl-D-glutamate -> ADP + H+ + Phosphate + UDP-N-acetylmuramoyl-L-alanyl-D-gamma-glutamyl-meso-2,6-diaminopimelate  (cytosol)
   Genes: WP_041590247.1

87. Alpha-D-glucose cytidylyltransferase (G1PCTYT), EC 2.7.7.33
   CTP + D-Glucose 1-phosphate + H+ <-> Diphosphate + CDP-glucose  (cytosol)

88. CDP glucose 4 6 dehydratase (CDPGLC46DH), EC 4.2.1.45
   CDP-glucose -> H2O + CDP-4-dehydro-6-deoxy-D-glucose  (cytosol)

89. CDP 4 dehydro 6 deoxyglucose reductase (CDP4D6DGLCRx)
   H+ + NADH + CDP-4-dehydro-6-deoxy-D-glucose -> H2O + NAD+ + CDP-4-dehydro-3-6-dideoxy-D-glucose  (cytosol)

90. CDP abequose synthase (CDPABEQS)
   H+ + NADH + CDP-4-dehydro-3-6-dideoxy-D-glucose -> NAD+ + CDP-abequose  (cytosol)

91. Abequosyl transferase (UDCPAT)
   CDP-abequose + Undecaprenyl diphosphate galactose-rhamnose-mannose -> CDP + H+ + Undecaprenyl diphosphate galactose-rhamnose-mannose-abequose  (cytosol)

92. O-antigen Acetyl-Transferase (OACT)
   Acetyl-CoA + Undecaprenyl diphosphate galactose-rhamnose-mannose-abequose -> CoA + Undecaprenyl diphosphate galactose-rhamnose-mannose-abequose-acetyl  (cytosol)

93. Glucose-1-phosphate thymidylyltransferase (G1PTT), EC 2.7.7.24
   DTTP + D-Glucose 1-phosphate + H+ -> DTDPglucose + Diphosphate  (cytosol)
   Genes: WP_015817797.1

94. DTDPglucose 4,6-dehydratase (TDPGDH), EC 4.2.1.46
   DTDPglucose -> DTDP-4-dehydro-6-deoxy-D-glucose + H2O  (cytosol)
   Genes: WP_015816886.1 or WP_015819305.1

95. DTDP-4-dehydrorhamnose 3,5-epimerase (TDPDRE), EC 5.1.3.13
   DTDP-4-dehydro-6-deoxy-D-glucose -> DTDP-4-dehydro-6-deoxy-L-mannose  (cytosol)
   Genes: WP_015817197.1

96. DTDP-4-dehydrorhamnose reductase (TDPDRR), EC 1.1.1.133
   DTDP-4-dehydro-6-deoxy-L-mannose + H+ + NADPH -> DTDP-L-rhamnose + NADP+  (cytosol)
   Genes: WP_015820431.1

97. Rhamnosyl transferase (UDCPRT)
   DTDP-L-rhamnose + Undecaprenyl diphosphate galactose -> DTDP + H+ + Undecaprenyl diphosphate galactose-rhamnose  (cytosol)

98. Mannosyl transferase (UDCPMT)
   GDP-D-mannose + Undecaprenyl diphosphate galactose-rhamnose -> GDP + H+ + Undecaprenyl diphosphate galactose-rhamnose-mannose  (cytosol)

99. UTP-glucose-1-phosphate uridylyltransferase (irreversible) (GALUi), EC 2.7.7.9
   D-Glucose 1-phosphate + H+ + UTP -> Diphosphate + UDPglucose  (cytosol)
   Genes: WP_015819798.1 or WP_015820352.1

100. UDPglucose 6-dehydrogenase (UDPGD), EC 1.1.1.22
   H2O + 2 NAD+ + UDPglucose -> 3 H+ + 2 NADH + UDP-D-glucuronate  (cytosol)
   Genes: WP_015817839.1

101. Glutamine-fructose-6-phosphate transaminase (GF6PTA), EC 2.6.1.16
   D-Fructose 6-phosphate + L-Glutamine -> D-Glucosamine 6-phosphate + L-Glutamate  (cytosol)
   Genes: WP_015817164.1 or WP_015820736.1

102. Phosphoglucosamine mutase (PGAMT), EC 5.4.2.10
   D-Glucosamine 1-phosphate <-> D-Glucosamine 6-phosphate  (cytosol)
   Genes: WP_015818659.1 or WP_015818991.1

103. Glutamate racemase (GLUR), EC 5.1.1.3
   D-Glutamate <-> L-Glutamate  (cytosol)
   Genes: WP_015816814.1

104. Myo-inositol 1-phosphatase (MI1PP), EC 3.1.3.25
   H2O + 1D-myo-Inositol 1-phosphate -> Myo-Inositol + Phosphate  (cytosol)
   Genes: WKI13_RS09300 [WP_015818492_1]

105. Undecaprenyl-diphosphatase (UDCPDP)
   H2O + Undecaprenyl diphosphate -> H+ + Phosphate + Undecaprenyl phosphate  (cytosol)
   Genes: WP_015820034.1

106. Undecaprenol-phosphate galactosephosphotransferase (UDCPGT)
   2 H+ + Undecaprenyl phosphate + UDPgalactose -> UMP + Undecaprenyl diphosphate galactose  (cytosol)

107. GDP-mannose phyrophosphatase (GDPMNP), EC 3.6.1.21
   GDP-D-mannose + H2O -> GMP + 2 H+ + D-Mannose 1-phosphate  (cytosol)

108. Mannose-1-phosphate guanylyltransferase (GDP) (MAN1PT2), EC 2.7.7.22
   GDP + H+ + D-Mannose 1-phosphate -> GDP-D-mannose + Phosphate  (cytosol)
   Genes: WP_015819799.1 or WP_015820352.1 or WP_049772806.1